Organism: Triticum turgidum
Source: MapMan bin assignment (PLAZA 5.0)

Genes assigned to this bin (3):
- TRITD1Bv1G008800
- TRITD1Bv1G006070
- TRITD1Av1G005370

MapMan bin: DNA damage response > nucleotide excision repair (NER) > multi-functional TFIIh complex > core module > subunit TFB5
Identifier: 14.6.3.2.7
Parent bin: DNA damage response > nucleotide excision repair (NER) > multi-functional TFIIh complex > core module
